Gluconeogenesis in Oryza meridionalis

Class: Carbohydrate biosynthesis. Proteins placed by automatic annotation (unreviewed entries).

Member: phosphoenolpyruvate carboxykinase (ATP) (EC 4.1.1.49). Genes: OMERI03G10310 (A0A0E0CY82)
  oxaloacetate + ATP = phosphoenolpyruvate + ADP + CO2 [RHEA:18617]
